Organism: Aegilops tauschii
Source: MapMan bin assignment (PLAZA 5.0)

Hydroxylase (1):
AET6Gv20450300

MapMan bin: Phytohormone action > brassinosteroid > conjugation and degradation
Identifier: 11.3.3
Parent bin: Phytohormone action > brassinosteroid
Child terms with annotated genes: Phytohormone action > brassinosteroid > conjugation and degradation > brassinosteroid hydroxylase (CYP72B) (1)
